L-threonine biosynthesis in Gluconacetobacter liquefaciens

Class: Amino-acid biosynthesis. Proteins placed by automatic annotation (unreviewed entries).

Sub-pathway: L-threonine from L-aspartate
Step 1 of 5: aspartate kinase (EC 2.7.2.4). Genes: C7453_10963 (A0A370FYL1)
  L-aspartate + ATP = 4-phospho-L-aspartate + ADP [RHEA:23776]
Step 2 of 5: aspartate-semialdehyde dehydrogenase (EC 1.2.1.11). Genes: asd (C7453_101339, A0A370G9P3)
  L-aspartate 4-semialdehyde + phosphate + NADP(+) = 4-phospho-L-aspartate + NADPH + H(+) [RHEA:24284]
Step 4 of 5: homoserine kinase (EC 2.7.1.39). Genes: thrB (C7453_105312, A0A370G210)
  L-homoserine + ATP = O-phospho-L-homoserine + ADP + H(+) [RHEA:13985]
Step 5 of 5: threonine synthase (EC 4.2.3.1). Genes: C7453_10376 (A0A370G6D1)
  O-phospho-L-homoserine + H2O = L-threonine + phosphate [RHEA:10840]

Not placed at a step:
Other members. Genes: C7453_1205 (A0A370FU88)
